Organism: Sphingomonas adhaesiva. Proteins placed by automatic annotation (unreviewed entries).

Member: tRNA (guanine(46)-N(7))-methyltransferase (EC 2.1.1.33). Genes: trmB (COA07_06555, A0A2A4IBN6)
  guanosine(46) in tRNA + S-adenosyl-L-methionine = N(7)-methylguanosine(46) in tRNA + S-adenosyl-L-homocysteine [RHEA:42708]

Pathway: N(7)-methylguanine-tRNA biosynthesis (trna modification) in Sphingomonas adhaesiva.
